Organism: Kocuria coralli. Proteins placed by automatic annotation (unreviewed entries).

Sub-pathway: heme O from protoheme
Step 1 of 1: heme o synthase (EC 2.5.1.141). Genes: ctaB (FCK90_03445, A0A5J5KZ07)
  heme b + (2E,6E)-farnesyl diphosphate + H2O = Fe(II)-heme o + diphosphate [RHEA:28070]

Pathway: heme O biosynthesis (porphyrin-containing compound metabolism) in Kocuria coralli.
